Carbohydrate metabolism > sucrose metabolism > degradation > sucrose synthase
Petunia axillaris, MapMan bin assignment (PLAZA 5.0)

Identifier: 3.1.4.2
Parent bin: Carbohydrate metabolism > sucrose metabolism > degradation

Genes assigned to this bin (6):
Peaxi162Scf00001g00369, Peaxi162Scf00171g00045, Peaxi162Scf00474g00062, Peaxi162Scf00474g00612, Peaxi162Scf00713g00213, Peaxi162Scf00928g00232
